38290.32 (emmamglass/ProbioticsAndWomensHealth): Benzoate degradation
Organism: Corynebacterium macginleyi
3 reactions and 4 genes.
The model file names no subsystems; reactions are grouped by the subsystem or pathway that their identifiers have in BiGG, VMH, KEGG or MetaCyc, so a group may be only a fragment of its pathway.
Gene identifiers with a prefix, such as pmad:BAY61_13635, appear to be sequence matches in KEGG and can belong to other species.

reaction | equation | compartment | EC | gene rule | PMID
rxn03089_c: 2-Hydroxy-4-oxobutane-1,2,4-tricarboxylate 2,3-hydro-lyase | 4-Carboxy-4-hydroxy-2-oxoadipate ⇌ 4-Oxalomesaconate + H2O | cytosol | 4.2.1.83 | pmad:BAY61_13635 or ecas:ECBG_00910 | -
rxn02483_c: 4-Carboxymuconolactone carboxy-lyase | 4-Carboxymuconolactone + H+ → 3-oxoadipate-enol-lactone + CO2 | cytosol | 4.1.1.44 | cdip:ERS451417_01385 | -
rxn03617_c: 3-hydroxypimeloyl-CoA:NAD+ oxidoreductase | 3-Hydroxypimelyl-CoA + NAD ⇌ 3-Ketopimelyl-CoA + NADH + H+ | cytosol | 1.1.1.259 | cbw:RR42_s3042 | -